Methylocystis_hirsuta (SergioBordel/ModelsMethanotrophs): Carbon fixation in photosynthetic organisms
Organism: Methylocystis hirsuta
3 reactions and 3 genes.
The model file names no subsystems; reactions are grouped by the subsystem or pathway that their identifiers have in BiGG, VMH, KEGG or MetaCyc, so a group may be only a fragment of its pathway.

- ATP + D-Ribulose5-phosphate <-> ADP + H+ + D-Ribulose 1,5-bisphosphate in the cytosol_0. ATP:D-ribulose-5-phosphate 1-phosphotransferase (EC 2.7.1.19), encoded by 369798.4.peg.814.
- Sedoheptulose 1,7-bisphosphate <-> Glycerone-phosphate + D-Erythrose4-phosphate in the cytosol_0. Sedoheptulose 1,7-bisphosphate D-glyceraldehyde-3-phosphate-lyase (EC 4.1.2.-, 4.1.2.13), encoded by 369798.4.peg.816.
- D-fructose-6-phosphate + Glyceraldehyde3-phosphate <-> D-Xylulose5-phosphate + D-Erythrose4-phosphate in the cytosol_0. D Fructose 6 phosphate D glyceraldehyde 3 phosphate glycolaldehyde transferase (EC 2.2.1.1), encoded by 369798.4.peg.815.